Organism: Olpidium bornovanus. Proteins placed by automatic annotation (unreviewed entries).

Sub-pathway: protein N(6)-(lipoyl)lysine from octanoyl-[acyl-carrier-protein]
Step 2 of 2: lipoyl synthase (EC 2.8.1.8). Genes: BJ554DRAFT_3620 (A0A8H7ZNI4)
  [[Fe-S] cluster scaffold protein carrying a second [4Fe-4S](2+) cluster] + N(6)-octanoyl-L-lysyl-[protein] + 2 oxidized [2Fe-2S]-[ferredoxin] + 2 S-adenosyl-L-methionine + 4 H(+) = [[Fe-S] cluster scaffold protein] + N(6)-[(R)-dihydrolipoyl]-L-lysyl-[protein] + 4 Fe(3+) + 2 hydrogen sulfide + 2 5'-deoxyadenosine + 2 L-methionine + 2 reduced [2Fe-2S]-[ferredoxin] [RHEA:16585]

Pathway: protein lipoylation via endogenous pathway (protein modification) in Olpidium bornovanus.
